Organism: Brevibacillus invocatus. Proteins placed by automatic annotation (unreviewed entries).

Member: glycerol-3-phosphate dehydrogenase [NAD(P)(+)] (EC 1.1.1.94); glycerol-3-phosphate dehydrogenase (NAD(+)) (EC 1.1.1.8). Genes: gpsA (EDM52_07200, A0A3M8CKH6)
  sn-glycerol 3-phosphate + NAD(+) = dihydroxyacetone phosphate + NADH + H(+) [RHEA:11092]
  sn-glycerol 3-phosphate + NADP(+) = dihydroxyacetone phosphate + NADPH + H(+) [RHEA:11096]
Member: heptaprenylglyceryl phosphate synthase (EC 2.5.1.n9). Genes: pcrB (EDM52_11050, A0A3M8CEP5)
  sn-glycerol 1-phosphate + all-trans-heptaprenyl diphosphate = 3-heptaprenyl-sn-glycero-1-phosphate + diphosphate [RHEA:33495]

Pathway: glycerophospholipid metabolism (membrane lipid metabolism) in Brevibacillus invocatus.
